Pyridoxine 5'-phosphate biosynthesis in Emticicia agri

Class: Cofactor biosynthesis. Proteins placed by automatic annotation (unreviewed entries).

Sub-pathway: pyridoxine 5'-phosphate from D-erythrose 4-phosphate
Step 5 of 5: pyridoxine 5'-phosphate synthase (EC 2.6.99.2). Genes: pdxJ (EWM59_01040, A0A4Q5M5L5)
  3-amino-2-oxopropyl phosphate + 1-deoxy-D-xylulose 5-phosphate = pyridoxine 5'-phosphate + phosphate + 2 H2O + H(+) [RHEA:15265]
